A KEGG organism pathway
Organism: Stenotrophomonas aracearum (Prokaryotes > Bacteria > other Gammaproteobacteria > Stenotrophomonas)
Derived from the reference map by orthology, which does not show that the pathway is active here.
Only part of this genome's gene assignments is listed here.

[Genes]
* flgA (PDM28_08860): flagellar basal body P-ring formation protein FlgA [K02386]
* flgA (PDM28_18370): flagellar basal body P-ring formation protein FlgA [K02386]
* flgC (PDM28_08845): flagellar basal body rod protein FlgC [K02388]
* PDM28_18310: flagellar hook capping protein [K02389]
* flgH (PDM28_08820): flagellar L-ring protein FlgH [K02393]
* PDM28_18360: flagellar basal body P-ring protein FlgI [K02394]
* flgJ (PDM28_08810): peptidoglycan hydrolase FlgJ [K02395]
* flgK (PDM28_08805): flagellar hook-associated protein 1 [K02396]
* flgL (PDM28_08800): flagellar hook-associated protein 3 FlgL [K02397]
* flgM (PDM28_08865): negative regulator of flagellin synthesis FlgM [K02398]
* PDM28_18280: sigma-70 family RNA polymerase sigma factor [K02405]
* PDM28_08780: flagellin [K02406]
* PDM28_08795: flagellin [K02406]
* fliD (PDM28_08775): flagellar hook-associated protein 2 [K02407]
* fliE (PDM28_08730): flagellar hook-basal body complex protein FliE [K02408]
* fliE (PDM28_18345): flagellar hook-basal body complex protein FliE [K02408]
* fliF (PDM28_08725): flagellar M-ring protein FliF [K02409]
* fliF (PDM28_18340): flagellar M-ring protein FliF [K02409]
* fliG (PDM28_08720): flagellar motor switch protein FliG [K02410]
* PDM28_08710: FliI/YscN family ATPase [K02412; EC 7.4.2.8]
* fliJ (PDM28_08705): flagellar protein FliJ [K02413]
* fliM (PDM28_08690): flagellar motor switch protein FliM [K02416]
* fliO (PDM28_08680): flagellar protein FliO/FliZ [K02418]
* fliP (PDM28_08675): flagellar biosynthesis protein FliP [K02419]
* fliP (PDM28_18285): flagellar biosynthesis protein FliP [K02419]
* PDM28_08670: flagellar biosynthetic protein FliQ [K02420]
* PDM28_18400: flagellar biosynthetic protein FliQ [K02420]
* fliS (PDM28_08770): flagellar secretion chaperone FliS [K02422]
* motB (PDM28_02605): chemotaxis protein MotB [K02557]
* motD (PDM28_08605): chemotaxis protein MotB [K02557]
* rpoD (PDM28_16815): RNA polymerase primary sigma factor [K03086]

Name of this pathway: Flagellar assembly - Stenotrophomonas aracearum
KEGG pathway sarc02040
Class: Cellular Processes > Cell motility
